Pathway: Pyruvate metabolism - Aeromonas allosaccharophila
KEGG pathway aall00620
Organism: Aeromonas allosaccharophila (Prokaryotes > Bacteria > other Gammaproteobacteria > Aeromonas)
Projected from a reference pathway through KEGG orthologs, so not all of it need apply to this organism.
Class: Metabolism > Carbohydrate metabolism

## Pyruvate oxidation, pyruvate => acetyl-CoA (module M00307, complete in this genome)
(1) Pyruvate + Thiamin diphosphate => 2-(alpha-Hydroxyethyl)thiamine diphosphate. Pyruvate + Thiamin diphosphate <=> 2-(alpha-Hydroxyethyl)thiamine diphosphate + CO2 (R00014, EC 1.2.4.1). Catalysed by pyruvate dehydrogenase E1 component: aceE (I6G90_13910).
(2) 2-(alpha-Hydroxyethyl)thiamine diphosphate + Enzyme N6-(lipoyl)lysine <=> [Dihydrolipoyllysine-residue acetyltransferase] S-acetyldihydrolipoyllysine + Thiamin diphosphate (R03270, EC 1.2.4.1). Catalysed by pyruvate dehydrogenase E1 component: aceE.
(3) [Dihydrolipoyllysine-residue acetyltransferase] S-acetyldihydrolipoyllysine <=> Acetyl-CoA + Enzyme N6-(dihydrolipoyl)lysine. Acetyl-CoA + Enzyme N6-(dihydrolipoyl)lysine <=> CoA + [Dihydrolipoyllysine-residue acetyltransferase] S-acetyldihydrolipoyllysine (R02569, EC 2.3.1.12). Catalysed by pyruvate dehydrogenase E2 component (dihydrolipoyllysine-residue acetyltransferase): aceF (I6G90_13905).
* Alternative to steps 1-3: Pyruvate => Acetyl-CoA. Pyruvate + CoA + NAD+ <=> Acetyl-CoA + CO2 + NADH + H+ (R00209, EC 1.2.1.104). Catalysed by pyruvate dehydrogenase E1 component: aceE; dihydrolipoyl dehydrogenase: lpdA (I6G90_13900); pyruvate dehydrogenase E2 component (dihydrolipoyllysine-residue acetyltransferase): aceF. Alternatively: 2 Reduced ferredoxin + Acetyl-CoA + CO2 + 2 H+ <=> 2 Oxidized ferredoxin + Pyruvate + CoA (R01196, EC 1.2.7.1). Catalysed by pyruvate-ferredoxin/flavodoxin oxidoreductase: nifJ (I6G90_01840). Alternatively: Pyruvate + CoA + Oxidized flavodoxin <=> Acetyl-CoA + CO2 + Reduced flavodoxin (R10866, EC 1.2.8.1). Catalysed by pyruvate-ferredoxin/flavodoxin oxidoreductase: nifJ.
(4) Enzyme N6-(dihydrolipoyl)lysine <=> Enzyme N6-(lipoyl)lysine. Enzyme N6-(dihydrolipoyl)lysine + NAD+ <=> Enzyme N6-(lipoyl)lysine + NADH + H+ (R07618, EC 1.8.1.4). Catalysed by dihydrolipoyl dehydrogenase: lpdA.

## Phosphate acetyltransferase-acetate kinase pathway, acetyl-CoA => acetate (module M00579, complete in this genome)
(1) Acetyl-CoA <=> Acetyl phosphate. Acetyl-CoA + Orthophosphate <=> CoA + Acetyl phosphate (R00230, EC 2.3.1.8). Catalysed by phosphate acetyltransferase: pta (I6G90_19520); putative phosphotransacetylase: I6G90_11495.
(2) Acetyl phosphate <=> Acetate. ATP + Acetate <=> ADP + Acetyl phosphate (R00315, EC 2.7.2.1). Catalysed by acetate kinase: I6G90_12115, I6G90_19525.

## CAM (Crassulacean acid metabolism), dark (module M00168, complete in this genome)
(1) Phosphoenolpyruvate + CO2 => Oxaloacetate. Orthophosphate + Oxaloacetate <=> H2O + Phosphoenolpyruvate + CO2 (R00345, EC 4.1.1.31). Catalysed by phosphoenolpyruvate carboxylase: ppc (I6G90_13735).
(2) Oxaloacetate <=> (S)-Malate. (S)-Malate + NAD+ <=> Oxaloacetate + NADH + H+ (R00342, EC 1.1.1.37). Catalysed by malate dehydrogenase: mdh (I6G90_18740).

## Further reactions
* (S)-Malate <=> Pyruvate + CO2. (S)-Malate + NADP+ <=> Pyruvate + CO2 + NADPH + H+ (R00216, EC 1.1.1.40). Catalysed by malate dehydrogenase (oxaloacetate-decarboxylating)(NADP+): I6G90_14980.
* Pyruvate <=> Phosphoenolpyruvate. ATP + Pyruvate + H2O <=> AMP + Phosphoenolpyruvate + Orthophosphate (R00199, EC 2.7.9.2). Catalysed by pyruvate, water dikinase: ppsA (I6G90_07660).
* Phosphoenolpyruvate => Pyruvate. ATP + Pyruvate <=> ADP + Phosphoenolpyruvate (R00200, EC 2.7.1.40). Catalysed by pyruvate kinase: pykF (I6G90_00650), pyk (I6G90_09980), pyk (I6G90_15675).
* Acetyl phosphate => Acetate. Acetyl phosphate + H2O <=> Acetate + Orthophosphate (R00317, EC 3.6.1.7). Catalysed by acylphosphatase: I6G90_04435.
* Acetyl-CoA + Formate <=> Pyruvate. Acetyl-CoA + Formate <=> CoA + Pyruvate (R00212, EC 2.3.1.54). Catalysed by formate C-acetyltransferase: pflB (I6G90_03805), pflB (I6G90_09745).
* Acetate <=> Acetyl adenylate. ATP + Acetate <=> Diphosphate + Acetyl adenylate (R00316, EC 6.2.1.1). Catalysed by acetyl-CoA synthetase: acs (I6G90_20070).
* Acetyl adenylate <=> Acetyl-CoA. Acetyl adenylate + CoA <=> AMP + Acetyl-CoA (R00236, EC 6.2.1.1). Catalysed by acetyl-CoA synthetase: acs.
* Acetyl-CoA => Acetoacetyl-CoA. 2 Acetyl-CoA <=> CoA + Acetoacetyl-CoA (R00238, EC 2.3.1.9). Catalysed by acetyl-CoA C-acetyltransferase: I6G90_05510.
* Acetyl-CoA => (S)-Malate. (S)-Malate + CoA <=> Acetyl-CoA + H2O + Glyoxylate (R00472, EC 2.3.3.9). Catalysed by malate synthase: I6G90_02400.
* (S)-Malate <=> Pyruvate. (S)-Malate + NAD+ <=> Pyruvate + CO2 + NADH + H+ (R00214, EC 1.1.1.38). Catalysed by malate dehydrogenase (oxaloacetate-decarboxylating): I6G90_00215, I6G90_00355, I6G90_10030.
* Acetyl-CoA => Malonyl-CoA. ATP + Acetyl-CoA + HCO3- <=> ADP + Orthophosphate + Malonyl-CoA (R00742, EC 6.4.1.2). Catalysed by acetyl-CoA carboxylase, biotin carboxylase subunit: accC (I6G90_20055); acetyl-CoA carboxylase carboxyl transferase subunit alpha: accA (I6G90_21060); acetyl-CoA carboxylase carboxyl transferase subunit beta: I6G90_07290; acetyl-CoA carboxylase biotin carboxyl carrier protein: I6G90_20060.
* Acetyl-CoA => alpha-Isopropylmalate. alpha-Isopropylmalate + CoA <=> Acetyl-CoA + 3-Methyl-2-oxobutanoic acid + H2O (R01213, EC 2.3.3.13). Catalysed by 2-isopropylmalate synthase: leuA (I6G90_19385).
* (R)-Lactate <=> Pyruvate. (R)-Lactate + NAD+ <=> Pyruvate + NADH + H+ (R00704, EC 1.1.1.28). Catalysed by D-lactate dehydrogenase: I6G90_15125.
* Oxaloacetate <=> Phosphoenolpyruvate. ATP + Oxaloacetate <=> ADP + Phosphoenolpyruvate + CO2 (R00341, EC 4.1.1.49). Catalysed by phosphoenolpyruvate carboxykinase (ATP): pckA (I6G90_13660).
* Phosphoenolpyruvate => Pyruvate. Nucleoside triphosphate + Pyruvate <=> NDP + Phosphoenolpyruvate (R02320, EC 2.7.1.40). Catalysed by pyruvate kinase: pykF, pyk.
* (S)-Malate <=> Fumarate. (S)-Malate <=> Fumarate + H2O (R01082, EC 4.2.1.2). Catalysed by fumarate hydratase, class I: I6G90_04495.
* Fumarate => Succinate. Quinone + Succinate <=> Hydroquinone + Fumarate (R02164, EC 1.3.5.1). Catalysed by succinate dehydrogenase flavoprotein subunit: frdA (I6G90_10715); succinate dehydrogenase iron-sulfur subunit: I6G90_10720; succinate dehydrogenase subunit C: I6G90_10725; succinate dehydrogenase subunit D: frdD (I6G90_10730).
* Acetaldehyde <=> Acetyl-CoA. Acetaldehyde + CoA + NAD+ <=> Acetyl-CoA + NADH + H+ (R00228, EC 1.2.1.10). Catalysed by acetaldehyde dehydrogenase (acetylating): I6G90_11525; acetaldehyde dehydrogenase / alcohol dehydrogenase: adhE (I6G90_08280).
* Ethanol <=> Acetaldehyde. Ethanol + NAD+ <=> Acetaldehyde + NADH + H+ (R00754, EC 1.1.1.1). Catalysed by S-(hydroxymethyl)glutathione dehydrogenase / alcohol dehydrogenase: I6G90_16720; acetaldehyde dehydrogenase / alcohol dehydrogenase: adhE; alcohol dehydrogenase: yiaY (I6G90_01420).
* (R)-S-Lactoylglutathione => (R)-Lactate. (R)-S-Lactoylglutathione + H2O <=> Glutathione + (R)-Lactate (R01736, EC 3.1.2.6). Catalysed by hydroxyacylglutathione hydrolase: I6G90_04400, gloB (I6G90_08675).
* (R)-S-Lactoylglutathione <=> Methylglyoxal. (R)-S-Lactoylglutathione <=> Glutathione + Methylglyoxal (R02530, EC 4.4.1.5). Catalysed by lactoylglutathione lyase: gloA (I6G90_02580).

## Modules complete in this genome
* Phosphate acetyltransferase-acetate kinase pathway, acetyl-CoA => acetate (M00579)
* CAM (Crassulacean acid metabolism), dark (M00168)
* Pyruvate oxidation, pyruvate => acetyl-CoA (M00307)
